Pyrimidine metabolism - Vibrio syngnathi
KEGG pathway vsy00240
Organism: Vibrio syngnathi (Prokaryotes > Bacteria > other Gammaproteobacteria > Vibrio)
Projected from a reference pathway through KEGG orthologs, so not all of it need apply to this organism.
Class: Metabolism > Nucleotide metabolism

[De novo pyrimidine biosynthesis, glutamine (+ PRPP) => UMP (module M00051, complete in this genome)]
Step 1: L-Glutamine => Carbamoyl phosphate. 2 ATP + L-Glutamine + HCO3- + H2O <=> 2 ADP + Orthophosphate + L-Glutamate + Carbamoyl phosphate (R00575, EC 6.3.5.5). Catalysed by carbamoyl-phosphate synthase large subunit: carB (K08M4_25080); carbamoyl-phosphate synthase small subunit: carA (K08M4_25090).
Step 2: Carbamoyl phosphate => N-Carbamoyl-L-aspartate. Carbamoyl phosphate + L-Aspartate <=> Orthophosphate + N-Carbamoyl-L-aspartate (R01397, EC 2.1.3.2). Catalysed by aspartate carbamoyltransferase catalytic subunit: pyrB_1 (K08M4_01960), pyrB_2 (K08M4_03720); aspartate carbamoyltransferase regulatory subunit: pyrI_1 (K08M4_01950), pyrI_2 (K08M4_03710).
Step 3: N-Carbamoyl-L-aspartate <=> (S)-Dihydroorotate. (S)-Dihydroorotate + H2O <=> N-Carbamoyl-L-aspartate (R01993, EC 3.5.2.3). Catalysed by dihydroorotase: pyrC (K08M4_32480).
Step 4: (S)-Dihydroorotate <=> Orotate. (S)-Dihydroorotate + Quinone <=> Orotate + Hydroquinone (R01868, EC 1.3.5.2). Catalysed by dihydroorotate dehydrogenase: pyrD (K08M4_15650).
Step 5: Orotate + 5-Phospho-alpha-D-ribose 1-diphosphate <=> Orotidine 5'-phosphate. Orotidine 5'-phosphate + Diphosphate <=> Orotate + 5-Phospho-alpha-D-ribose 1-diphosphate (R01870, EC 2.4.2.10). Catalysed by orotate phosphoribosyltransferase: pyrE (K08M4_28030).
Step 6: Orotidine 5'-phosphate => UMP. Orotidine 5'-phosphate <=> UMP + CO2 (R00965, EC 4.1.1.23). Catalysed by orotidine-5'-phosphate decarboxylase: pyrF (K08M4_19620).

[Pyrimidine ribonucleotide biosynthesis, UMP => UDP/UTP,CDP/CTP (module M00052, complete in this genome)]
Step 1: UMP <=> UDP. ATP + UMP <=> ADP + UDP (R00158, EC 2.7.4.22). Catalysed by uridylate kinase: pyrH (K08M4_22510).
Step 2: UDP <=> UTP. ATP + UDP <=> ADP + UTP (R00156, EC 2.7.4.6). Catalysed by nucleoside-diphosphate kinase: K08M4_23780.
Step 3: UTP => CTP. ATP + UTP + Ammonia <=> ADP + Orthophosphate + CTP (R00571, EC 6.3.4.2). Catalysed by CTP synthase: pyrG (K08M4_04940). Alternatively: ATP + UTP + L-Glutamine + H2O <=> ADP + Orthophosphate + CTP + L-Glutamate (R00573, EC 6.3.4.2). Catalysed by CTP synthase: pyrG.
Step 4: CTP <=> CDP. ATP + CDP <=> ADP + CTP (R00570, EC 2.7.4.6). Catalysed by nucleoside-diphosphate kinase: K08M4_23780.

[Deoxyribonucleotide biosynthesis, ADP/GDP/CDP/UDP => dATP/dGTP/dCTP/dUTP (module M00053, complete in this genome)]
Step 1: ADP => dADP. dADP + Thioredoxin disulfide + H2O <=> Thioredoxin + ADP (R02017, EC 1.17.4.1). Catalysed by ribonucleoside-diphosphate reductase alpha chain: K08M4_17850, K08M4_18240; ribonucleoside-diphosphate reductase beta chain: K08M4_17840, K08M4_18250.
Step 2: dADP => dATP. ATP + dADP <=> ADP + dATP (R01137, EC 2.7.4.6). Catalysed by nucleoside-diphosphate kinase: K08M4_23780.
Step 3: New starting compound: GDP => dGDP. dGDP + Thioredoxin disulfide + H2O <=> GDP + Thioredoxin (R02019, EC 1.17.4.1). Catalysed by ribonucleoside-diphosphate reductase alpha chain: K08M4_17850, K08M4_18240; ribonucleoside-diphosphate reductase beta chain: K08M4_17840, K08M4_18250.
Step 4: dGDP => dGTP. ATP + dGDP <=> ADP + dGTP (R01857, EC 2.7.4.6). Catalysed by nucleoside-diphosphate kinase: K08M4_23780.
Step 5: New starting compound: CDP => dCDP. dCDP + Thioredoxin disulfide + H2O <=> Thioredoxin + CDP (R02024, EC 1.17.4.1). Catalysed by ribonucleoside-diphosphate reductase alpha chain: K08M4_17850, K08M4_18240; ribonucleoside-diphosphate reductase beta chain: K08M4_17840, K08M4_18250.
Step 6: dCDP <=> dCTP. ATP + dCDP <=> ADP + dCTP (R02326, EC 2.7.4.6). Catalysed by nucleoside-diphosphate kinase: K08M4_23780.
Step 7: New starting compound: UDP => dUDP. dUDP + Thioredoxin disulfide + H2O <=> Thioredoxin + UDP (R02018, EC 1.17.4.1). Catalysed by ribonucleoside-diphosphate reductase alpha chain: K08M4_17850, K08M4_18240; ribonucleoside-diphosphate reductase beta chain: K08M4_17840, K08M4_18250.
Step 8: dUDP <=> dUTP. ATP + dUDP <=> ADP + dUTP (R02331, EC 2.7.4.6). Catalysed by nucleoside-diphosphate kinase: K08M4_23780.

[Pyrimidine deoxyribonucleotide biosynthesis, UDP => dTTP (module M00938, partly present)]
Step 1: UDP => dUDP. Reaction R02018 (K08M4_17850, K08M4_18240, K08M4_17840, K08M4_18250), as in step 7 of module M00053.
Step 2: dUDP <=> dUTP. Reaction R02331 (K08M4_23780), as in step 8 of module M00053.
Step 3: dUTP => dUMP. Reaction R02100. No gene is listed for this step.
Step 4: dUMP => dTMP. dUMP + 5,10-Methylenetetrahydrofolate <=> Dihydrofolate + dTMP (R02101, EC 2.1.1.45). Catalysed by thymidylate synthase: K08M4_24610.
Step 5: dTMP => dTDP. ATP + dTMP <=> ADP + dTDP (R02094, EC 2.7.4.9). Catalysed by dTMP kinase: K08M4_10270.
Step 6: dTDP <=> dTTP. ATP + dTDP <=> ADP + dTTP (R02093, EC 2.7.4.6). Catalysed by nucleoside-diphosphate kinase: K08M4_23780.

[Further reactions]
  Uracil => UMP. UMP + Diphosphate <=> Uracil + 5-Phospho-alpha-D-ribose 1-diphosphate (R00966, EC 2.4.2.9). Catalysed by uracil phosphoribosyltransferase: upp (K08M4_22200).
  UMP => Uridine. UMP + H2O <=> Uridine + Orthophosphate (R00963, EC 3.1.3.5, 3.1.3.-). Catalysed by 5'-nucleotidase: K08M4_37560; 5'/3'-nucleotidase: surE (K08M4_05000); pyrimidine 5'-nucleotidase: yjjG_2 (K08M4_34190); 5'-nucleotidase / UDP-sugar diphosphatase: yfkN (K08M4_07640).
  Uridine => UMP. ATP + Uridine <=> ADP + UMP (R00964, EC 2.7.1.48). Catalysed by uridine kinase: udk (K08M4_10090).
  UMP => Uracil. UMP + H2O <=> Uracil + D-Ribose 5-phosphate (R12955, EC 3.2.2.10). Catalysed by pyrimidine/purine-5'-nucleotide nucleosidase: ygdH (K08M4_22890).
  Uridine => UMP. UTP + Uridine <=> UDP + UMP (R00967). Catalysed by uridine kinase: udk.
  Uridine => UMP. GTP + Uridine <=> GDP + UMP (R00968, EC 2.7.1.48). Catalysed by uridine kinase: udk.
  Uridine => UMP. ITP + Uridine <=> IDP + UMP (R00970). Catalysed by uridine kinase: udk.
  Uridine <=> Uracil. Uridine + Orthophosphate <=> Uracil + alpha-D-Ribose 1-phosphate (R01876, EC 2.4.2.2, 2.4.2.3). Catalysed by uridine phosphorylase: udp (K08M4_19900); purine/pyrimidine-nucleoside phosphorylase: K08M4_42690.
  Uridine => UMP. dGTP + Uridine <=> dGDP + UMP (R01880). Catalysed by uridine kinase: udk.
  Uridine => UMP. dTTP + Uridine <=> dTDP + UMP (R02097). Catalysed by uridine kinase: udk.
  Uridine => UMP. dCTP + Uridine <=> dCDP + UMP (R02327). Catalysed by uridine kinase: udk.
  Uridine => UMP. dUTP + Uridine <=> dUDP + UMP (R02332). Catalysed by uridine kinase: udk.
  dUMP => dUDP. ATP + dUMP <=> ADP + dUDP (R02098, EC 2.7.4.9). Catalysed by dTMP kinase: K08M4_10270.
  dUMP => Deoxyuridine. dUMP + H2O <=> Deoxyuridine + Orthophosphate (R02102, EC 3.1.3.5, 3.1.3.89, 3.1.3.-). Catalysed by 5'-nucleotidase: K08M4_37560; 5'/3'-nucleotidase: surE; 5'-deoxynucleotidase: K08M4_20790; pyrimidine 5'-nucleotidase: yjjG_2; 5'-nucleotidase / UDP-sugar diphosphatase: yfkN.
  Deoxyuridine => dUMP. ATP + Deoxyuridine <=> ADP + dUMP (R02099, EC 2.7.1.21). Catalysed by thymidine kinase: K08M4_18910.
  Deoxyuridine <=> Uracil. Deoxyuridine + Orthophosphate <=> Uracil + 2-Deoxy-D-ribose 1-phosphate (R02484, EC 2.4.2.3, 2.4.2.4). Catalysed by uridine phosphorylase: udp; thymidine phosphorylase: deoA (K08M4_06430).
  dTMP => Thymidine. dTMP + H2O <=> Thymidine + Orthophosphate (R01569, EC 3.1.3.5, 3.1.3.89, 3.1.3.-). Catalysed by 5'-nucleotidase: K08M4_37560; 5'/3'-nucleotidase: surE; 5'-deoxynucleotidase: K08M4_20790; pyrimidine 5'-nucleotidase: yjjG_2; 5'-nucleotidase / UDP-sugar diphosphatase: yfkN.
  Thymidine => dTMP. ATP + Thymidine <=> ADP + dTMP (R01567, EC 2.7.1.21). Catalysed by thymidine kinase: K08M4_18910.
  dTMP => Thymine. dTMP + H2O <=> Thymine + 2-Deoxy-D-ribose 1-phosphate (R12956, EC 3.2.2.10). Catalysed by pyrimidine/purine-5'-nucleotide nucleosidase: ygdH.
  Thymidine <=> Thymine + 2-Deoxy-D-ribose 1-phosphate. Thymidine + Orthophosphate <=> Thymine + 2-Deoxy-D-ribose 1-phosphate (R01570, EC 2.4.2.2, 2.4.2.4). Catalysed by thymidine phosphorylase: deoA; purine/pyrimidine-nucleoside phosphorylase: K08M4_42690.
  dTTP => dTMP. dTTP + H2O <=> dTMP + Diphosphate (R11323, EC 3.6.1.9, 3.6.1.-). Catalysed by nucleoside triphosphate diphosphatase: mazG (K08M4_04930); nucleoside triphosphate pyrophosphatase: yhdE (K08M4_26210).
  UTP => UMP. UTP + H2O <=> UMP + Diphosphate (R00662, EC 3.6.1.9, 3.6.1.-). Catalysed by nucleoside triphosphate diphosphatase: mazG; nucleoside triphosphate pyrophosphatase: yhdE; UTP pyrophosphatase: K08M4_13350.
  UTP => dUTP. UTP + Formate <=> dUTP + CO2 + H2O (R11635, EC 1.1.98.6). Catalysed by ribonucleoside-triphosphate reductase (formate): K08M4_36720.
  CTP => CMP. CTP + H2O <=> CMP + Diphosphate (R00515, EC 3.6.1.9, 3.6.1.-). Catalysed by nucleoside triphosphate diphosphatase: mazG; nucleoside triphosphate pyrophosphatase: yhdE.
  CMP => Cytosine. CMP + H2O <=> Cytosine + D-Ribose 5-phosphate (R00510, EC 3.2.2.10). Catalysed by pyrimidine/purine-5'-nucleotide nucleosidase: ygdH.
  Cytosine => Uracil. Cytosine + H2O <=> Uracil + Ammonia (R00974, EC 3.5.4.1). Catalysed by cytosine/creatinine deaminase: codA (K08M4_33040).
  Cytosine <=> Cytidine. Cytidine + Orthophosphate <=> Cytosine + alpha-D-Ribose 1-phosphate (R02296, EC 2.4.2.2). Catalysed by purine/pyrimidine-nucleoside phosphorylase: K08M4_42690.
  Cytidine => CMP. ATP + Cytidine <=> ADP + CMP (R00513, EC 2.7.1.48). Catalysed by uridine kinase: udk.
  CMP => Cytidine. CMP + H2O <=> Cytidine + Orthophosphate (R00511, EC 3.1.3.5, 3.1.3.-). Catalysed by 5'-nucleotidase: K08M4_37560; 5'/3'-nucleotidase: surE; pyrimidine 5'-nucleotidase: yjjG_2; 5'-nucleotidase / UDP-sugar diphosphatase: yfkN.
  Cytidine => CMP. UTP + Cytidine <=> UDP + CMP (R00516). Catalysed by uridine kinase: udk.
  CMP <=> CDP. ATP + CMP <=> ADP + CDP (R00512, EC 2.7.4.25). Catalysed by CMP/dCMP kinase: cmk (K08M4_19670).
  dCMP => dUMP. dCMP + H2O <=> dUMP + Ammonia (R01663, EC 3.5.4.12). Catalysed by dCMP deaminase: K08M4_40460.
  dCMP => Deoxycytidine. dCMP + H2O <=> Deoxycytidine + Orthophosphate (R01664, EC 3.1.3.5, 3.1.3.89, 3.1.3.-). Catalysed by 5'-nucleotidase: K08M4_37560; 5'/3'-nucleotidase: surE; 5'-deoxynucleotidase: K08M4_20790; pyrimidine 5'-nucleotidase: yjjG_2; 5'-nucleotidase / UDP-sugar diphosphatase: yfkN.
  dCMP <=> dCDP. ATP + dCMP <=> ADP + dCDP (R01665, EC 2.7.4.25). Catalysed by CMP/dCMP kinase: cmk.
  2'-Deoxy-5-hydroxymethylcytidine-5'-diphosphate => 2'-Deoxy-5-hydroxymethylcytidine-5'-triphosphate. 2'-Deoxy-5-hydroxymethylcytidine-5'-diphosphate + ATP <=> 2'-Deoxy-5-hydroxymethylcytidine-5'-triphosphate + ADP (R00139, EC 2.7.4.6). Catalysed by nucleoside-diphosphate kinase: K08M4_23780.
  Deoxycytidine => Deoxyuridine. Deoxycytidine + H2O <=> Deoxyuridine + Ammonia (R02485, EC 3.5.4.5). Catalysed by cytidine deaminase: cdd (K08M4_12990).
  Cytidine => CMP. GTP + Cytidine <=> GDP + CMP (R00517, EC 2.7.1.48). Catalysed by uridine kinase: udk.
  Cytidine => CMP. dATP + Cytidine <=> dADP + CMP (R01548). Catalysed by uridine kinase: udk.
  Cytidine => Uridine. Cytidine + H2O <=> Uridine + Ammonia (R01878, EC 3.5.4.5). Catalysed by cytidine deaminase: cdd.
  Cytidine => CMP. dGTP + Cytidine <=> dGDP + CMP (R02091). Catalysed by uridine kinase: udk.
  Cytidine => CMP. dCTP + Cytidine <=> dCDP + CMP (R02371). Catalysed by uridine kinase: udk.
  Cytidine => CMP. dUTP + Cytidine <=> dUDP + CMP (R02372). Catalysed by uridine kinase: udk.
  CTP => dCTP. CTP + Formate <=> dCTP + CO2 + H2O (R11636, EC 1.1.98.6). Catalysed by ribonucleoside-triphosphate reductase (formate): K08M4_36720.
  5-Methylcytosine => Thymine. 5-Methylcytosine + H2O <=> Thymine + Ammonia (R01411, EC 3.5.4.1). Catalysed by cytosine/creatinine deaminase: codA.
  2',3'-Cyclic UMP => 3'-UMP. 2',3'-Cyclic UMP + H2O <=> 3'-UMP (R03538, EC 3.1.4.16). Catalysed by 2',3'-cyclic-nucleotide 2'-phosphodiesterase / 3'-nucleotidase: cpdB (K08M4_03240).
  3'-UMP => Uridine. 3'-UMP + H2O <=> Uridine + Orthophosphate (R01877, EC 3.1.3.6). Catalysed by 2',3'-cyclic-nucleotide 2'-phosphodiesterase / 3'-nucleotidase: cpdB; 5'/3'-nucleotidase: surE.
  2',3'-Cyclic CMP => 3'-CMP. 2',3'-Cyclic CMP + H2O <=> 3'-CMP (R03929, EC 3.1.4.16). Catalysed by 2',3'-cyclic-nucleotide 2'-phosphodiesterase / 3'-nucleotidase: cpdB.
  3'-CMP => Cytidine. 3'-CMP + H2O <=> Cytidine + Orthophosphate (R02370, EC 3.1.3.6). Catalysed by 2',3'-cyclic-nucleotide 2'-phosphodiesterase / 3'-nucleotidase: cpdB; 5'/3'-nucleotidase: surE.

[Modules complete in this genome]
  De novo pyrimidine biosynthesis, glutamine (+ PRPP) => UMP (M00051)
  Pyrimidine ribonucleotide biosynthesis, UMP => UDP/UTP,CDP/CTP (M00052)
  Deoxyribonucleotide biosynthesis, ADP/GDP/CDP/UDP => dATP/dGTP/dCTP/dUTP (M00053)
